Regulon: LOC103837221 targets
Species: Brassica rapa
Database: PlantRegMap

Genes with the motif in their promoter (448):
LOC103827539, LOC103827586, LOC103827653, LOC103827714, LOC103828161, LOC103828491, LOC103828500, LOC103828510, LOC103828512, LOC103828516, LOC103828583, LOC103828778, LOC103828794, LOC103829000, LOC103829248, LOC103829339, LOC103829355, LOC103829469, LOC103829521, LOC103829529, LOC103829532, LOC103829542, LOC103829552, LOC103829778, LOC103829840,
LOC103829992, LOC103830003, LOC103830052, LOC103830122, LOC103830235, LOC103830310, LOC103830315, LOC103830333, LOC103830408, LOC103830483, LOC103830532, LOC103830543, LOC103830547, LOC103830660, LOC103830692, LOC103831048, LOC103831049, LOC103831071, LOC103831239, LOC103831390, LOC103831518, LOC103831519, LOC103831631, LOC103831872, LOC103831976,
LOC103832049, LOC103832110, LOC103832222, LOC103832564, LOC103832565, LOC103832638, LOC103832758, LOC103832759, LOC103833053, LOC103833111, LOC103833125, LOC103833334, LOC103833677, LOC103833688, LOC103833705, LOC103833871, LOC103833912, LOC103834239, LOC103834263, LOC103834268, LOC103834650, LOC103834708, LOC103834714, LOC103834876, LOC103835108,
LOC103835228, LOC103835243, LOC103835308, LOC103835558, LOC103835580, LOC103835641, LOC103835668, LOC103835816, LOC103835978, LOC103836161, LOC103836548, LOC103836557, LOC103836640, LOC103836654, LOC103836656, LOC103837070, LOC103837241, LOC103837264, LOC103837445, LOC103837483, LOC103837527, LOC103837528, LOC103837641, LOC103837695, LOC103837784,
LOC103837835, LOC103837884, LOC103837988, LOC103838049, LOC103838113, LOC103838168, LOC103838410, LOC103838676, LOC103838677, LOC103838689, LOC103838804, LOC103838863, LOC103838879, LOC103839204, LOC103839243, LOC103839355, LOC103839657, LOC103839735, LOC103839860, LOC103840184, LOC103840443, LOC103840652, LOC103840691, LOC103840732, LOC103841056,
LOC103841060, LOC103841095, LOC103841194, LOC103841251, LOC103841382, LOC103841431, LOC103841850, LOC103841959, LOC103842039, LOC103842047, LOC103842314, LOC103842454, LOC103842455, LOC103842469, LOC103842502, LOC103842565, LOC103842819, LOC103842933, LOC103843074, LOC103843091, LOC103843101, LOC103843241, LOC103843546, LOC103843551, LOC103843620,
LOC103843667, LOC103843786, LOC103843824, LOC103844199, LOC103844224, LOC103844312, LOC103844333, LOC103844355, LOC103844393, LOC103844536, LOC103844691, LOC103844715, LOC103844927, LOC103844946, LOC103845155, LOC103845329, LOC103845475, LOC103845487, LOC103845579, LOC103845586, LOC103845668, LOC103845781, LOC103846021, LOC103846090, LOC103846109,
LOC103846112, LOC103846178, LOC103846301, LOC103846374, LOC103846409, LOC103846426, LOC103846556, LOC103846647, LOC103846683, LOC103846751, LOC103846804, LOC103846819, LOC103846820, LOC103846833, LOC103846854, LOC103846867, LOC103846979, LOC103846991, LOC103846992, LOC103847017, LOC103847049, LOC103847093, LOC103847108, LOC103847395, LOC103847413,
LOC103847414, LOC103847415, LOC103847453, LOC103847531, LOC103847843, LOC103847972, LOC103848074, LOC103848241, LOC103848336, LOC103848362, LOC103849025, LOC103849160, LOC103849340, LOC103849497, LOC103849579, LOC103849634, LOC103849685, LOC103849798, LOC103849982, LOC103850493, LOC103850525, LOC103850867, LOC103851266, LOC103851726, LOC103851937,
LOC103851946, LOC103852114, LOC103852246, LOC103852336, LOC103852579, LOC103852665, LOC103852693, LOC103852745, LOC103853208, LOC103853318, LOC103853369, LOC103853383, LOC103853640, LOC103853693, LOC103853744, LOC103853819, LOC103853886, LOC103854079, LOC103854268, LOC103854451, LOC103854550, LOC103854565, LOC103854794, LOC103854795, LOC103855088,
LOC103855163, LOC103855183, LOC103855247, LOC103855414, LOC103855636, LOC103855718, LOC103855826, LOC103855950, LOC103855996, LOC103856271, LOC103856291, LOC103856523, LOC103856526, LOC103856710, LOC103856867, LOC103856951, LOC103857045, LOC103857059, LOC103857142, LOC103857299, LOC103857605, LOC103857616, LOC103857629, LOC103857795, LOC103857935,
LOC103858057, LOC103858163, LOC103858400, LOC103858604, LOC103858831, LOC103858896, LOC103859287, LOC103859293, LOC103859294, LOC103859376, LOC103859728, LOC103859729, LOC103859742, LOC103859855, LOC103860054, LOC103860350, LOC103860447, LOC103860546, LOC103860583, LOC103860629, LOC103860970, LOC103860993, LOC103861130, LOC103861431, LOC103861726,
LOC103861774, LOC103861816, LOC103862059, LOC103862168, LOC103862174, LOC103862224, LOC103862253, LOC103862347, LOC103862429, LOC103862455, LOC103862566, LOC103862620, LOC103862751, LOC103862935, LOC103862952, LOC103863110, LOC103863404, LOC103863716, LOC103863787, LOC103863920, LOC103864250, LOC103864341, LOC103864346, LOC103864404, LOC103864475,
LOC103864494, LOC103864523, LOC103864666, LOC103864812, LOC103864921, LOC103864958, LOC103864979, LOC103864991, LOC103865347, LOC103865386, LOC103865422, LOC103865433, LOC103865434, LOC103865458, LOC103865498, LOC103865504, LOC103865766, LOC103865918, LOC103865989, LOC103866180, LOC103866209, LOC103866340, LOC103866362, LOC103866514, LOC103866515,
LOC103866536, LOC103866617, LOC103866742, LOC103866743, LOC103866770, LOC103866772, LOC103866794, LOC103867023, LOC103867084, LOC103867148, LOC103867187, LOC103867299, LOC103867375, LOC103867460, LOC103867674, LOC103867743, LOC103867764, LOC103867996, LOC103868016, LOC103868306, LOC103868505, LOC103868756, LOC103868818, LOC103869017, LOC103869026,
LOC103869050, LOC103869062, LOC103869223, LOC103869252, LOC103869329, LOC103869674, LOC103869709, LOC103869720, LOC103870391, LOC103870486, LOC103870533, LOC103870535, LOC103870909, LOC103870912, LOC103870913, LOC103870970, LOC103871031, LOC103871074, LOC103871089, LOC103871190, LOC103871201, LOC103871451, LOC103871763, LOC103871852, LOC103872077,
LOC103872171, LOC103872339, LOC103872363, LOC103872368, LOC103872469, LOC103872513, LOC103872668, LOC103872669, LOC103872707, LOC103872848, LOC103872957, LOC103872969, LOC103872979, LOC103873061, LOC103873307, LOC103873439, LOC103873584, LOC103873830, LOC103873917, LOC103874179, LOC103874196, LOC103874244, LOC103874321, LOC103874527, LOC103874555,
LOC103874657, LOC103874684, LOC103874726, LOC103874896, LOC103875049, LOC103875067, LOC103875072, LOC103875081, LOC103875083, LOC103875119, LOC103875166, LOC103875180, LOC103875204, LOC103875263, TRNAC-GCA, TRNAI-AAU, TRNAI-GAU, TRNAK-CUU, TRNAM-CAU, TRNAP-AGG, TRNAR-ACG, TRNAS-UGA, TRNAV-AAC
